PlantSEED subsystem: Heme and Siroheme biosynthesis

Organism: Oryza glaberrima. PlantSEED functional roles with their genes and reactions; genes were assigned by protein similarity to curated Arabidopsis enzymes.

Ferrochelatase, protoheme ferro-lyase (EC 4.99.1.1)
  genes: LOC127773595 (ORGLA05G0114600), LOC127784462 (ORGLA09G0033600)
  Protoporphyrin + Fe+2 <=> Heme + 2 H+
Heme O synthase, protoheme IX farnesyltransferase (EC 2.5.1.-) COX10-CtaB
  genes: LOC127760044 (ORGLA01G0148800)
  H2O + Heme + Farnesyldiphosphate <=> PPi + hemeO
Uroporphyrinogen III decarboxylase (EC 4.1.1.37)
  genes: ORGLA01G0186500, LOC127766564 (ORGLA03G0158900)
  4 H+ + UroporphyrinogenIII => 4 CO2 + CoproporphyrinogenIII
Coproporphyrinogen III oxidase, aerobic (EC 1.3.3.3)
  genes: LOC127772333 (ORGLA04G0219800)
  O2 + 2 H+ + CoproporphyrinogenIII => 2 H2O + 2 CO2 + ProtoporphyrinogenIX
Protoporphyrinogen IX oxidase, aerobic, HemY (EC 1.3.3.4)
  genes: LOC127760395 (ORGLA01G0100900), ORGLA04G0140200, ORGLA08G0194200
  3 O2 + 2 ProtoporphyrinogenIX <=> 6 H2O + 2 Protoporphyrin
Uroporphyrinogen-III methyltransferase (EC 2.1.1.107)
  genes: LOC127774373 (ORGLA01G0191400)
  S-Adenosyl-L-methionine + Precorrin 1 <=> S-Adenosyl-homocysteine + Precorrin 2
  S-Adenosyl-L-methionine + UroporphyrinogenIII <=> S-Adenosyl-homocysteine + H+ + Precorrin 1

Class: Cofactors

MetaCyc pathways covered: heme b biosynthesis I (aerobic)